A KEGG organism pathway
Organism: Frateuria aurantia (Prokaryotes > Bacteria > other Gammaproteobacteria > Frateuria)
Genes are placed on KEGG's reference pathway by orthology. The organism may not use every step.

## Interactions and regulation (reference wiring, genes placed by orthology)
  C18G peptide activates Fraau_2428 [phoQ].
  Fraau_2428 [phoQ] activates Fraau_2427 [phoP].
  Fraau_0780 [acrA]/Fraau_1887 [acrA] binds Fraau_0779 [acrB]/Fraau_1888 [acrB].
  The complex of Fraau_0780 [acrA]/Fraau_1887 [acrA] + Fraau_0779 [acrB]/Fraau_1888 [acrB] binds Fraau_0461 [tolC]/Fraau_0490 [tolC]/Fraau_1538 [tolC].
  Fraau_0712 [lpxA] activates KDO2-lipid A.

## Genes
  Fraau_2428: signal transduction histidine kinase [K07637; EC 2.7.13.3]
  Fraau_2427: response regulator with CheY-like receiver domain and winged-helix DNA-binding domain [K07660]
  Fraau_0920: N-acetylmuramoyl-L-alanine amidase [K01448; EC 3.5.1.28]
  Fraau_1656: N-acetylmuramoyl-L-alanine amidase [K01448; EC 3.5.1.28]
  Fraau_1063: periplasmic serine protease, Do/DeqQ family [K04771; EC 3.4.21.107]
  Fraau_0744: protein-disulfide isomerase [K03673; EC 1.8.4.15]
  Fraau_2712: protein-disulfide isomerase [K03673; EC 1.8.4.15]
  Fraau_2713: protein-disulfide isomerase [K03673; EC 1.8.4.15]
  Fraau_2564: peptidyl-prolyl cis-trans isomerase (rotamase) - cyclophilin family [K03767; EC 5.2.1.8]
  Fraau_0780: RND family efflux transporter, MFP subunit [K03585]
  Fraau_1887: RND family efflux transporter, MFP subunit [K03585]
  Fraau_0779: cation/multidrug efflux pump [K18138]
  Fraau_1888: hydrophobe/amphiphile efflux-1 (HAE1) family transporter [K18138]
  Fraau_0461: outer membrane protein [K12340]
  Fraau_0490: type I secretion outer membrane protein, TolC family [K12340]
  Fraau_1538: outer membrane protein [K12340]
  Fraau_0712: acyl-(acyl-carrier-protein)--UDP-N-acetylglucosamine O-acyltransferase [K00677; EC 2.3.1.129]

This pathway is Cationic antimicrobial peptide (CAMP) resistance - Frateuria aurantia.
KEGG pathway fau01503
Class: Human Diseases > Drug resistance: antimicrobial
